Organism: Singulisphaera acidiphila DSM 18658. Proteins placed by automatic annotation (unreviewed entries).

Sub-pathway: prephenate from chorismate
Step 1 of 1: chorismate mutase (EC 5.4.99.5); prephenate dehydratase (EC 4.2.1.51). Genes: Sinac_1486 (L0DB51)
  chorismate = prephenate [RHEA:13897]
  prephenate + H(+) = 3-phenylpyruvate + CO2 + H2O [RHEA:21648]

Pathway: prephenate biosynthesis (metabolic intermediate biosynthesis) in Singulisphaera acidiphila DSM 18658.
